Organism: Nocardioides exalbidus. Proteins placed by automatic annotation (unreviewed entries).

Sub-pathway: L-homoserine from L-aspartate
Step 1 of 3: aspartate kinase (EC 2.7.2.4). Genes: SAMN04489844_1778 (A0A1H4Q6C5)
  L-aspartate + ATP = 4-phospho-L-aspartate + ADP [RHEA:23776]
Step 2 of 3: aspartate-semialdehyde dehydrogenase (EC 1.2.1.11). Genes: asd (SAMN04489844_1779, A0A1H4Q6I6)
  L-aspartate 4-semialdehyde + phosphate + NADP(+) = 4-phospho-L-aspartate + NADPH + H(+) [RHEA:24284]
Step 3 of 3: homoserine dehydrogenase (EC 1.1.1.3). Genes: SAMN04489844_2967 (A0A1H4V9S9)
  L-homoserine + NAD(+) = L-aspartate 4-semialdehyde + NADH + H(+) [RHEA:15757]
  L-homoserine + NADP(+) = L-aspartate 4-semialdehyde + NADPH + H(+) [RHEA:15761]

Pathway: L-methionine biosynthesis via de novo pathway (amino-acid biosynthesis) in Nocardioides exalbidus.
